A KEGG organism pathway
Organism: Roseicyclus marinus (Prokaryotes > Bacteria > Alphaproteobacteria > Roseicyclus)
Projected from a reference pathway through KEGG orthologs, so not all of it need apply to this organism.

Reactions
- L-Tyrosine => L-Tyrosyl-tRNA(Tyr). ATP + L-Tyrosine + tRNA(Tyr) <=> AMP + Diphosphate + L-Tyrosyl-tRNA(Tyr) (R02918, EC 6.1.1.1). Catalysed by tyrosyl-tRNA synthetase: tyrS (MACH21_17970).
- L-Alanine => L-Alanyl-tRNA. ATP + L-Alanine + tRNA(Ala) <=> AMP + Diphosphate + L-Alanyl-tRNA (R03038, EC 6.1.1.7). Catalysed by alanyl-tRNA synthetase: alaS (MACH21_15330).
- L-Arginine => L-Arginyl-tRNA(Arg). ATP + L-Arginine + tRNA(Arg) <=> AMP + Diphosphate + L-Arginyl-tRNA(Arg) (R03646, EC 6.1.1.19). Catalysed by arginyl-tRNA synthetase: argS (MACH21_11140).
- L-Asparaginyl-tRNA(Asn) => L-Aspartyl-tRNA(Asn). L-Asparaginyl-tRNA(Asn) + L-Glutamate + Orthophosphate + ADP <=> L-Aspartyl-tRNA(Asn) + L-Glutamine + ATP + H2O (R04212, EC 6.3.5.6). Catalysed by aspartyl-tRNA(Asn)/glutamyl-tRNA(Gln) amidotransferase subunit A: MACH21_02670, gatA (MACH21_07670); aspartyl-tRNA(Asn)/glutamyl-tRNA(Gln) amidotransferase subunit B: gatB (MACH21_20150); aspartyl-tRNA(Asn)/glutamyl-tRNA(Gln) amidotransferase subunit C: gatC (MACH21_07680).
- L-Cysteine => L-Cysteinyl-tRNA(Cys). ATP + L-Cysteine + tRNA(Cys) <=> AMP + Diphosphate + L-Cysteinyl-tRNA(Cys) (R03650, EC 6.1.1.16). Catalysed by cysteinyl-tRNA synthetase: cysS (MACH21_14160).
- Glutaminyl-tRNA => L-Glutamyl-tRNA(Gln). Glutaminyl-tRNA + L-Glutamate + Orthophosphate + ADP <=> L-Glutamyl-tRNA(Gln) + L-Glutamine + ATP + H2O (R03905, EC 6.3.5.7). Catalysed by aspartyl-tRNA(Asn)/glutamyl-tRNA(Gln) amidotransferase subunit A: MACH21_02670, gatA; aspartyl-tRNA(Asn)/glutamyl-tRNA(Gln) amidotransferase subunit B: gatB; aspartyl-tRNA(Asn)/glutamyl-tRNA(Gln) amidotransferase subunit C: gatC.
- Glycine => Glycyl-tRNA(Gly). ATP + Glycine + tRNA(Gly) <=> AMP + Diphosphate + Glycyl-tRNA(Gly) (R03654, EC 6.1.1.14). Catalysed by glycyl-tRNA synthetase alpha chain: glyQ (MACH21_20800); glycyl-tRNA synthetase beta chain: glyS (MACH21_20760).
- L-Histidine => L-Histidyl-tRNA(His). ATP + L-Histidine + tRNA(His) <=> AMP + Diphosphate + L-Histidyl-tRNA(His) (R03655, EC 6.1.1.21). Catalysed by histidyl-tRNA synthetase: hisS (MACH21_24010).
- L-Isoleucine => L-Isoleucyl-tRNA(Ile). ATP + L-Isoleucine + tRNA(Ile) <=> AMP + Diphosphate + L-Isoleucyl-tRNA(Ile) (R03656, EC 6.1.1.5). Catalysed by isoleucyl-tRNA synthetase: ileS (MACH21_04920).
- L-Leucine => L-Leucyl-tRNA. ATP + L-Leucine + tRNA(Leu) <=> AMP + Diphosphate + L-Leucyl-tRNA (R03657, EC 6.1.1.4). Catalysed by leucyl-tRNA synthetase: leuS (MACH21_02540).
- L-Lysine => L-Lysyl-tRNA. ATP + L-Lysine + tRNA(Lys) <=> AMP + Diphosphate + L-Lysyl-tRNA (R03658, EC 6.1.1.6). Catalysed by lysyl-tRNA synthetase, class I: lysK (MACH21_27550).
- L-Methionine => L-Methionyl-tRNA. ATP + L-Methionine + tRNA(Met) <=> AMP + Diphosphate + L-Methionyl-tRNA (R03659, EC 6.1.1.10). Catalysed by methionyl-tRNA synthetase: metG (MACH21_07050).
- L-Methionyl-tRNA + 10-Formyltetrahydrofolate <=> Tetrahydrofolate + N-Formylmethionyl-tRNA (R03940, EC 2.1.2.9). Catalysed by methionyl-tRNA formyltransferase: fmt (MACH21_30460).
- L-Phenylalanine => L-Phenylalanyl-tRNA(Phe). ATP + L-Phenylalanine + tRNA(Phe) <=> AMP + Diphosphate + L-Phenylalanyl-tRNA(Phe) (R03660, EC 6.1.1.20). Catalysed by phenylalanyl-tRNA synthetase alpha chain: pheS (MACH21_03120); phenylalanyl-tRNA synthetase beta chain: pheT (MACH21_31600).
- L-Proline => L-Prolyl-tRNA(Pro). ATP + L-Proline + tRNA(Pro) <=> AMP + Diphosphate + L-Prolyl-tRNA(Pro) (R03661, EC 6.1.1.15). Catalysed by prolyl-tRNA synthetase: proS (MACH21_24590).
- L-Serine => L-Seryl-tRNA(Ser). ATP + L-Serine + tRNA(Ser) <=> AMP + Diphosphate + L-Seryl-tRNA(Ser) (R03662, EC 6.1.1.11). Catalysed by seryl-tRNA synthetase: serS (MACH21_24330).
- L-Threonine => L-Threonyl-tRNA(Thr). ATP + L-Threonine + tRNA(Thr) <=> AMP + Diphosphate + L-Threonyl-tRNA(Thr) (R03663, EC 6.1.1.3). Catalysed by threonyl-tRNA synthetase: thrS (MACH21_05540).
- L-Tryptophan => L-Tryptophanyl-tRNA(Trp). ATP + L-Tryptophan + tRNA(Trp) <=> AMP + Diphosphate + L-Tryptophanyl-tRNA(Trp) (R03664, EC 6.1.1.2). Catalysed by tryptophanyl-tRNA synthetase: trpS (MACH21_05390).
- L-Valine => L-Valyl-tRNA(Val). ATP + L-Valine + tRNA(Val) <=> AMP + Diphosphate + L-Valyl-tRNA(Val) (R03665, EC 6.1.1.9). Catalysed by valyl-tRNA synthetase: valS (MACH21_27320).
- L-Aspartate => L-Aspartyl-tRNA(Asp). tRNA(Asp) + L-Aspartate + ATP <=> L-Aspartyl-tRNA(Asp) + Diphosphate + AMP (R05577, EC 6.1.1.12). Catalysed by aspartyl-tRNA synthetase: aspS (MACH21_06860).
- L-Glutamate => L-Glutamyl-tRNA(Glu). tRNA(Glu) + L-Glutamate + ATP <=> L-Glutamyl-tRNA(Glu) + Diphosphate + AMP (R05578, EC 6.1.1.17). Catalysed by glutamyl-tRNA synthetase: gltX2 (MACH21_09340), gltX1 (MACH21_12250).
- L-Serine => L-Seryl-tRNA(Sec). ATP + L-Serine + tRNA(Sec) <=> AMP + Diphosphate + L-Seryl-tRNA(Sec) (R08218, EC 6.1.1.11). Catalysed by seryl-tRNA synthetase: serS.

Other genes on the map
- MACH21_t00030: tRNA-Ala [K14218]
- MACH21_t00080: tRNA-Ala [K14218]
- MACH21_t00070: tRNA-Arg [K14219]
- MACH21_t00270: tRNA-Arg [K14219]
- MACH21_t00370: tRNA-Arg [K14219]
- MACH21_t00380: tRNA-Arg [K14219]
- MACH21_t00320: tRNA-Asn [K14220]
- MACH21_t00230: tRNA-Asp [K14221]
- MACH21_t00240: tRNA-Asp [K14221]
- MACH21_t00090: tRNA-Cys [K14222]
- MACH21_t00130: tRNA-Gln [K14223]
- MACH21_t00140: tRNA-Glu [K14224]
- MACH21_t00150: tRNA-Gly [K14225]
- MACH21_t00280: tRNA-Gly [K14225]
- MACH21_t00330: tRNA-Gly [K14225]
- MACH21_t00350: tRNA-His [K14226]
- MACH21_t00020: tRNA-Ile [K14227]
- MACH21_t00100: tRNA-Leu [K14228]
- MACH21_t00110: tRNA-Leu [K14228]
- MACH21_t00180: tRNA-Leu [K14228]
- MACH21_t00250: tRNA-Leu [K14228]
- MACH21_t00420: tRNA-Leu [K14228]
- MACH21_t00060: tRNA-Lys [K14229]
- MACH21_t00040: tRNA-Met [K14230]
- MACH21_t00310: tRNA-Met [K14230]
- MACH21_t00410: tRNA-Met [K14230]
- MACH21_t00170: tRNA-Phe [K14231]
- MACH21_t00260: tRNA-Pro [K14232]
- MACH21_t00300: tRNA-Pro [K14232]
- MACH21_t00400: tRNA-Pro [K14232]
- MACH21_t00120: tRNA-Ser [K14233]
- MACH21_t00200: tRNA-Ser [K14233]
- MACH21_t00290: tRNA-Ser [K14233]
- MACH21_t00360: tRNA-Ser [K14233]
- MACH21_t00050: tRNA-Thr [K14234]
- MACH21_t00160: tRNA-Thr [K14234]
- MACH21_t00190: tRNA-Thr [K14234]
- MACH21_t00390: tRNA-Trp [K14235]
- MACH21_t00340: tRNA-Tyr [K14236]
- MACH21_t00010: tRNA-Val [K14237]
- MACH21_t00210: tRNA-Val [K14237]
- MACH21_t00220: tRNA-Val [K14237]

The pathway described above: Aminoacyl-tRNA biosynthesis - Roseicyclus marinus
KEGG pathway rmai00970
Class: Genetic Information Processing > Translation
